Pathway: Inositol phosphate metabolism - Tympanuchus pallidicinctus (lesser prairie-chicken)
KEGG pathway tpai00562
Organism: Tympanuchus pallidicinctus (lesser prairie-chicken) (Eukaryotes > Animals > Birds > Galliformes)
Genes are placed on KEGG's reference pathway by orthology. The organism may not use every step.
Class: Metabolism > Carbohydrate metabolism

Inositol phosphate metabolism, PI=> PIP2 => Ins(1,4,5)P3 => Ins(1,3,4,5)P4 (module M00130, complete in this genome):
(1) 1-Phosphatidyl-D-myo-inositol => 1-Phosphatidyl-1D-myo-inositol 4-phosphate. ATP + 1-Phosphatidyl-D-myo-inositol <=> ADP + 1-Phosphatidyl-1D-myo-inositol 4-phosphate (R03361, EC 2.7.1.67). Catalysed by phosphatidylinositol 4-kinase A: PI4KA (128084625); phosphatidylinositol 4-kinase type 2: PI4K2A (128077523), PI4K2B (128080344); phosphatidylinositol 4-kinase B: PI4KB (128071910).
(2) 1-Phosphatidyl-1D-myo-inositol 4-phosphate => 1-Phosphatidyl-D-myo-inositol 4,5-bisphosphate. ATP + 1-Phosphatidyl-1D-myo-inositol 4-phosphate <=> ADP + 1-Phosphatidyl-D-myo-inositol 4,5-bisphosphate (R03469, EC 2.7.1.68). Catalysed by 1-phosphatidylinositol-4-phosphate 5-kinase: PIP5K1A (128071911), PIP5K1B (128089356), PIP5K1C (128090138).
(3) 1-Phosphatidyl-D-myo-inositol 4,5-bisphosphate => D-myo-Inositol 1,4,5-trisphosphate. 1-Phosphatidyl-D-myo-inositol 4,5-bisphosphate + H2O <=> D-myo-Inositol 1,4,5-trisphosphate + 1,2-Diacyl-sn-glycerol (R03435, EC 3.1.4.11). Catalysed by phosphatidylinositol phospholipase C, gamma-1: PLCG1 (128081205), 128091181; phosphatidylinositol phospholipase C, delta: PLCD4 (128077279), PLCD1 (128087322), PLCD3 (128088755); phosphatidylinositol phospholipase C, beta: PLCB1 (128075392), PLCB2 (128086570), PLCB4 (128087418); phosphatidylinositol phospholipase C, gamma-2: PLCG2 (128082052); phosphatidylinositol phospholipase C, epsilon: PLCE1 (128078078); phosphatidylinositol phospholipase C, zeta: PLCZ1 (128073560); phosphatidylinositol phospholipase C, eta: PLCH1 (128082178), PLCH2 (128085117).
(4) D-myo-Inositol 1,4,5-trisphosphate => 1D-myo-Inositol 1,3,4,5-tetrakisphosphate. ATP + D-myo-Inositol 1,4,5-trisphosphate <=> ADP + 1D-myo-Inositol 1,3,4,5-tetrakisphosphate (R03433, EC 2.7.1.127). Catalysed by 1D-myo-inositol-triphosphate 3-kinase: ITPKB (128082763), ITPKA (128085331).

Inositol phosphate metabolism, Ins(1,3,4,5)P4 => Ins(1,3,4)P3 => myo-inositol (module M00131, complete in this genome):
(1) 1D-myo-Inositol 1,3,4,5-tetrakisphosphate => 1D-myo-Inositol 1,3,4-trisphosphate. 1D-myo-Inositol 1,3,4,5-tetrakisphosphate + H2O <=> 1D-myo-Inositol 1,3,4-trisphosphate + Orthophosphate (R03430, EC 3.1.3.56). Catalysed by inositol polyphosphate 5-phosphatase INPP5A: INPP5A (128077595); inositol polyphosphate 5-phosphatase INPP5J/K: INPP5K (128083659), INPP5J (128083830).
(2) 1D-myo-Inositol 1,3,4-trisphosphate => D-myo-Inositol 3,4-bisphosphate. 1D-myo-Inositol 1,3,4-trisphosphate + H2O <=> D-myo-Inositol 3,4-bisphosphate + Orthophosphate (R03427, EC 3.1.3.57). Catalysed by inositol polyphosphate 1-phosphatase: INPP1 (128090496).
(3) D-myo-Inositol 3,4-bisphosphate => 1D-myo-Inositol 3-phosphate. D-myo-Inositol 3,4-bisphosphate + H2O <=> 1D-myo-Inositol 3-phosphate + Orthophosphate (R04372, EC 3.1.3.66). Catalysed by inositol polyphosphate-4-phosphatase: INPP4B (128084188), INPP4A (128092161).
(4) 1D-myo-Inositol 3-phosphate => myo-Inositol. 1D-myo-Inositol 3-phosphate + H2O <=> myo-Inositol + Orthophosphate (R01187, EC 3.1.3.25). Catalysed by myo-inositol-1(or 4)-monophosphatase: IMPA1 (128091208), IMPA2 (128091461).

Inositol phosphate metabolism, Ins(1,3,4)P3 => phytate (module M00132, complete in this genome):
(1) 1D-myo-Inositol 1,3,4-trisphosphate => 1D-myo-Inositol 1,3,4,6-tetrakisphosphate. ATP + 1D-myo-Inositol 1,3,4-trisphosphate <=> ADP + 1D-myo-Inositol 1,3,4,6-tetrakisphosphate (R03429, EC 2.7.1.159). Catalysed by inositol-1,3,4-trisphosphate 5/6-kinase / inositol-tetrakisphosphate 1-kinase: ITPK1 (128085550).
(2) 1D-myo-Inositol 1,3,4,6-tetrakisphosphate => 1D-myo-Inositol 1,3,4,5,6-pentakisphosphate. ATP + 1D-myo-Inositol 1,3,4,6-tetrakisphosphate <=> ADP + 1D-myo-Inositol 1,3,4,5,6-pentakisphosphate (R03478, EC 2.7.1.140). Catalysed by inositol-polyphosphate multikinase: IPMK (128077923).
(3) 1D-myo-Inositol 1,3,4,5,6-pentakisphosphate => Phytic acid. Phytic acid + ADP <=> 1D-myo-Inositol 1,3,4,5,6-pentakisphosphate + ATP (R05202, EC 2.7.1.158). Catalysed by inositol-pentakisphosphate 2-kinase: IPPK (128078731).

Further reactions:
* 1-Phosphatidyl-D-myo-inositol => Inositol 1-phosphate. 1-Phosphatidyl-D-myo-inositol + H2O <=> Inositol 1-phosphate + 1,2-Diacyl-sn-glycerol (R03332, EC 3.1.4.11, 4.6.1.13). Catalysed by phosphatidylinositol phospholipase C, gamma-1: PLCG1, 128091181; 1-phosphatidylinositol phosphodiesterase: 128072420; phosphatidylinositol phospholipase C, delta: PLCD4, PLCD1, PLCD3; phosphatidylinositol phospholipase C, beta: PLCB1, PLCB2, PLCB4; phosphatidylinositol phospholipase C, gamma-2: PLCG2; phosphatidylinositol phospholipase C, epsilon: PLCE1; phosphatidylinositol phospholipase C, zeta: PLCZ1; phosphatidylinositol phospholipase C, eta: PLCH1, PLCH2.
* Inositol 1-phosphate => myo-Inositol. Inositol 1-phosphate + H2O <=> myo-Inositol + Orthophosphate (R01185, EC 3.1.3.25). Catalysed by myo-inositol-1(or 4)-monophosphatase: IMPA1, IMPA2.
* 3-Oxopropanoate => Acetyl-CoA. 3-Oxopropanoate + CoA + NAD+ <=> Acetyl-CoA + CO2 + NADH + H+ (R00705, EC 1.2.1.18, 1.2.1.27). Catalysed by malonate-semialdehyde dehydrogenase (acetylating) / methylmalonate-semialdehyde dehydrogenase: ALDH6A1 (128086265).
* 3-Oxopropanoate => Acetyl-CoA. 3-Oxopropanoate + CoA + NADP+ <=> Acetyl-CoA + CO2 + NADPH + H+ (R00706, EC 1.2.1.18). Catalysed by malonate-semialdehyde dehydrogenase (acetylating) / methylmalonate-semialdehyde dehydrogenase: ALDH6A1.
* Glycerone phosphate => D-Glyceraldehyde 3-phosphate. D-Glyceraldehyde 3-phosphate <=> Glycerone phosphate (R01015, EC 5.3.1.1). Catalysed by triosephosphate isomerase (TIM): TPI1 (128089893).
* myo-Inositol => D-Glucuronate. myo-Inositol + Oxygen <=> D-Glucuronate + H2O (R01184, EC 1.13.99.1). Catalysed by inositol oxygenase: MIOX (128079664).
* 1-Phosphatidyl-D-myo-inositol => 1-Phosphatidyl-1D-myo-inositol 3-phosphate. ATP + 1-Phosphatidyl-D-myo-inositol <=> ADP + 1-Phosphatidyl-1D-myo-inositol 3-phosphate (R03362, EC 2.7.1.137, 2.7.1.154). Catalysed by phosphatidylinositol 3-kinase: PIK3C3 (128074624); phosphatidylinositol-4-phosphate 3-kinase: PIK3C2G (128073559), PIK3C2A (128086300), PIK3C2B (128087977).
* 1-Phosphatidyl-1D-myo-inositol 3-phosphate => 1-Phosphatidyl-D-myo-inositol. 1-Phosphatidyl-1D-myo-inositol 3-phosphate + H2O <=> 1-Phosphatidyl-D-myo-inositol + Orthophosphate (R03363, EC 3.1.3.64, 3.1.3.67). Catalysed by myotubularin: MTM1 (128075930); phosphatidylinositol-3,4,5-trisphosphate 3-phosphatase and dual-specificity protein phosphatase PTEN: PTEN (128077925).
* Phosphatidylinositol-3,4,5-trisphosphate => 1-Phosphatidyl-D-myo-inositol 4,5-bisphosphate. Phosphatidylinositol-3,4,5-trisphosphate + H2O <=> 1-Phosphatidyl-D-myo-inositol 4,5-bisphosphate + Orthophosphate (R04513, EC 3.1.3.67). Catalysed by phosphatidylinositol-3,4,5-trisphosphate 3-phosphatase and dual-specificity protein phosphatase PTEN: PTEN.
* 1-Phosphatidyl-D-myo-inositol 4,5-bisphosphate => 1-Phosphatidyl-1D-myo-inositol 4-phosphate. 1-Phosphatidyl-D-myo-inositol 4,5-bisphosphate + H2O <=> 1-Phosphatidyl-1D-myo-inositol 4-phosphate + Orthophosphate (R04404, EC 3.1.3.36). Catalysed by inositol polyphosphate 5-phosphatase INPP5B/F: OCRL (128075884), INPP5B (128088230); inositol polyphosphate 5-phosphatase INPP5E: INPP5E (128073117); synaptojanin: SYNJ2 (128075316), SYNJ1 (128076377).
* 1-Phosphatidyl-1D-myo-inositol 4-phosphate => 1-Phosphatidyl-1D-myo-inositol 3,4-bisphosphate. ATP + 1-Phosphatidyl-1D-myo-inositol 4-phosphate <=> ADP + 1-Phosphatidyl-1D-myo-inositol 3,4-bisphosphate (R05795, EC 2.7.1.154). Catalysed by phosphatidylinositol-4-phosphate 3-kinase: PIK3C2G, PIK3C2A, PIK3C2B.
* 1-Phosphatidyl-1D-myo-inositol 3,4-bisphosphate => 1-Phosphatidyl-1D-myo-inositol 3-phosphate. 1-Phosphatidyl-1D-myo-inositol 3,4-bisphosphate + H2O <=> 1-Phosphatidyl-1D-myo-inositol 3-phosphate + Orthophosphate (R07299, EC 3.1.3.66). Catalysed by inositol polyphosphate-4-phosphatase: INPP4B, INPP4A.
* 1-Phosphatidyl-1D-myo-inositol 3-phosphate => 1-Phosphatidyl-1D-myo-inositol 3,5-bisphosphate. ATP + 1-Phosphatidyl-1D-myo-inositol 3-phosphate <=> ADP + 1-Phosphatidyl-1D-myo-inositol 3,5-bisphosphate (R05802, EC 2.7.1.150). Catalysed by 1-phosphatidylinositol-3-phosphate 5-kinase: PIKFYVE (128077206).
* 1-Phosphatidyl-1D-myo-inositol 3,5-bisphosphate => 1-Phosphatidyl-1D-myo-inositol 5-phosphate. 1-Phosphatidyl-1D-myo-inositol 3,5-bisphosphate + H2O <=> 1-Phosphatidyl-1D-myo-inositol 5-phosphate + Orthophosphate (R10928, EC 3.1.3.95). Catalysed by myotubularin: MTM1; myotubularin-related protein 1/2: MTMR2 (128074802), MTMR1 (128075929); myotubularin-related protein 3/4: MTMR4 (128083458), MTMR3 (128083996); myotubularin-related protein 6/7/8: MTMR6 (128074891), MTMR8 (128075871), MTMR7 (128080152); myotubularin-related protein 14: MTMR14 (128078661).
* 1-Phosphatidyl-1D-myo-inositol 5-phosphate => 1-Phosphatidyl-D-myo-inositol 4,5-bisphosphate. ATP + 1-Phosphatidyl-1D-myo-inositol 5-phosphate <=> ADP + 1-Phosphatidyl-D-myo-inositol 4,5-bisphosphate (R05803, EC 2.7.1.149). Catalysed by 1-phosphatidylinositol-5-phosphate 4-kinase: PIP4K2A (128085601), PIP4K2B (128089047).
* 1-Phosphatidyl-D-myo-inositol 4,5-bisphosphate => Phosphatidylinositol-3,4,5-trisphosphate. ATP + 1-Phosphatidyl-D-myo-inositol 4,5-bisphosphate <=> ADP + Phosphatidylinositol-3,4,5-trisphosphate (R04545, EC 2.7.1.153). Catalysed by phosphatidylinositol-4,5-bisphosphate 3-kinase catalytic subunit alpha/beta/delta: PIK3CA (128082424), PIK3CB (128082641), PIK3CD (128084838); phosphatidylinositol-4,5-bisphosphate 3-kinase catalytic subunit gamma: PIK3CG (128079536).
* Phosphatidylinositol-3,4,5-trisphosphate => 1-Phosphatidyl-1D-myo-inositol 3,4-bisphosphate. Phosphatidylinositol-3,4,5-trisphosphate + H2O <=> 1-Phosphatidyl-1D-myo-inositol 3,4-bisphosphate + Orthophosphate (R09827, EC 3.1.3.36, 3.1.3.86). Catalysed by inositol polyphosphate 5-phosphatase INPP5B/F: OCRL, INPP5B; phosphatidylinositol-3,4,5-trisphosphate 5-phosphatase 1: INPP5D (128082802); phosphatidylinositol-3,4,5-trisphosphate 5-phosphatase 2: INPPL1 (128074966), 128076202; inositol polyphosphate 5-phosphatase INPP5E: INPP5E; synaptojanin: SYNJ2, SYNJ1.
* 1-Phosphatidyl-1D-myo-inositol 3,5-bisphosphate => 1-Phosphatidyl-1D-myo-inositol 3-phosphate. 1-Phosphatidyl-1D-myo-inositol 3,5-bisphosphate + H2O <=> 1-Phosphatidyl-1D-myo-inositol 3-phosphate + Orthophosphate (R12124, EC 3.1.3.-). Catalysed by phosphatidylinositol 3,5-bisphosphate 5-phosphatase: FIG4 (128081908).
* 1-Phosphatidyl-1D-myo-inositol 4-phosphate => 1-Phosphatidyl-D-myo-inositol. 1-Phosphatidyl-1D-myo-inositol 4-phosphate + H2O <=> 1-Phosphatidyl-D-myo-inositol + Orthophosphate (R11680, EC 3.1.3.-). Catalysed by phosphatidylinositol 4-phosphatase: SACM1L (128086053); phosphatidylinositol 4-phosphatase: INPP5F (128077455).
* D-myo-Inositol 1,4,5-trisphosphate => 1D-myo-Inositol 1,4-bisphosphate. D-myo-Inositol 1,4,5-trisphosphate + H2O <=> 1D-myo-Inositol 1,4-bisphosphate + Orthophosphate (R03394, EC 3.1.3.56). Catalysed by inositol polyphosphate 5-phosphatase INPP5A: INPP5A; inositol polyphosphate 5-phosphatase INPP5J/K: INPP5K, INPP5J.
* 1D-myo-Inositol 1,4-bisphosphate => myo-Inositol 4-phosphate. 1D-myo-Inositol 1,4-bisphosphate + H2O <=> myo-Inositol 4-phosphate + Orthophosphate (R03393, EC 3.1.3.57). Catalysed by inositol polyphosphate 1-phosphatase: INPP1.
* myo-Inositol 4-phosphate => myo-Inositol. myo-Inositol 4-phosphate + H2O <=> myo-Inositol + Orthophosphate (R01186, EC 3.1.3.25). Catalysed by myo-inositol-1(or 4)-monophosphatase: IMPA1, IMPA2.
* D-myo-Inositol 1,4,5-trisphosphate => 1D-myo-Inositol 1,4,5,6-tetrakisphosphate. ATP + D-myo-Inositol 1,4,5-trisphosphate <=> ADP + 1D-myo-Inositol 1,4,5,6-tetrakisphosphate (R05800, EC 2.7.1.151). Catalysed by inositol-polyphosphate multikinase: IPMK.
* 1D-myo-Inositol 1,4,5,6-tetrakisphosphate => 1D-myo-Inositol 1,3,4,5,6-pentakisphosphate. ATP + 1D-myo-Inositol 1,4,5,6-tetrakisphosphate <=> ADP + 1D-myo-Inositol 1,3,4,5,6-pentakisphosphate (R05801, EC 2.7.1.151). Catalysed by inositol-polyphosphate multikinase: IPMK.
* 1D-myo-Inositol 1,3,4,5-tetrakisphosphate => D-myo-Inositol 1,4,5-trisphosphate. 1D-myo-Inositol 1,3,4,5-tetrakisphosphate + H2O <=> D-myo-Inositol 1,4,5-trisphosphate + Orthophosphate (R03434, EC 3.1.3.62). Catalysed by multiple inositol-polyphosphate phosphatase / 2,3-bisphosphoglycerate 3-phosphatase: MINPP1 (128077920).
* 1D-myo-Inositol 1,3,4-trisphosphate => 1D-myo-Inositol 1,3,4,5-tetrakisphosphate. ATP + 1D-myo-Inositol 1,3,4-trisphosphate <=> ADP + 1D-myo-Inositol 1,3,4,5-tetrakisphosphate (R03428, EC 2.7.1.159). Catalysed by inositol-1,3,4-trisphosphate 5/6-kinase / inositol-tetrakisphosphate 1-kinase: ITPK1.
* Phytic acid => 1-Diphosinositol pentakisphosphate. ATP + Phytic acid <=> ADP + 1-Diphosinositol pentakisphosphate (R05799, EC 2.7.4.24). Catalysed by inositol-hexakisphosphate/diphosphoinositol-pentakisphosphate 1-kinase: PPIP5K1 (128075543), PPIP5K2 (128089484).
* 1-Diphosinositol pentakisphosphate => 1D-myo-Inositol 1,5-bis(diphosphate) 2,3,4,6-tetrakisphosphate. ATP + 1-Diphosinositol pentakisphosphate <=> ADP + 1D-myo-Inositol 1,5-bis(diphosphate) 2,3,4,6-tetrakisphosphate (R10548, EC 2.7.4.21). Catalysed by inositol-hexakisphosphate 5-kinase: IP6K1 (128078285), IP6K2 (128078719), IP6K3 (128088147).
* Phytic acid => 5-PP-InsP5. ATP + Phytic acid <=> ADP + 5-PP-InsP5 (R09087, EC 2.7.4.21). Catalysed by inositol-hexakisphosphate 5-kinase: IP6K1, IP6K2, IP6K3.
* 5-PP-InsP5 => 1D-myo-Inositol 1,5-bis(diphosphate) 2,3,4,6-tetrakisphosphate. ATP + 5-PP-InsP5 <=> ADP + 1D-myo-Inositol 1,5-bis(diphosphate) 2,3,4,6-tetrakisphosphate (R08964, EC 2.7.4.24). Catalysed by inositol-hexakisphosphate/diphosphoinositol-pentakisphosphate 1-kinase: PPIP5K1, PPIP5K2.
* D-myo-Inositol 1,3-bisphosphate => Inositol 1-phosphate. D-myo-Inositol 1,3-bisphosphate + H2O <=> Inositol 1-phosphate + Orthophosphate (R03330, EC 3.1.3.64). Catalysed by myotubularin: MTM1.
* 1D-myo-Inositol 3,4,5,6-tetrakisphosphate <=> 1D-myo-Inositol 1,3,4,5,6-pentakisphosphate. ATP + 1D-myo-Inositol 3,4,5,6-tetrakisphosphate <=> ADP + 1D-myo-Inositol 1,3,4,5,6-pentakisphosphate (R03479, EC 2.7.1.134). Catalysed by inositol-1,3,4-trisphosphate 5/6-kinase / inositol-tetrakisphosphate 1-kinase: ITPK1.
* D-Glucose 6-phosphate <=> 1D-myo-Inositol 3-phosphate (R07324, EC 5.5.1.4). Catalysed by myo-inositol-1-phosphate synthase: ISYNA1 (128088895).

Modules complete in this genome:
* Inositol phosphate metabolism, PI=> PIP2 => Ins(1,4,5)P3 => Ins(1,3,4,5)P4 (M00130)
* Inositol phosphate metabolism, Ins(1,3,4,5)P4 => Ins(1,3,4)P3 => myo-inositol (M00131)
* Inositol phosphate metabolism, Ins(1,3,4)P3 => phytate (M00132)
